Protein glycosylation in Penicillium antarcticum

Class: Protein modification. Proteins placed by automatic annotation (unreviewed entries).

Member: UDP-N-acetylglucosamine--dolichyl-phosphate N-acetylglucosaminephosphotransferase (EC 2.7.8.15). Genes: PENANT_c051G11801 (A0A1V6PR08)
  a di-trans,poly-cis-dolichyl phosphate + UDP-N-acetyl-alpha-D-glucosamine = an N-acetyl-alpha-D-glucosaminyl-diphospho-di-trans,poly-cis-dolichol + UMP [RHEA:13289]
Member: dolichyldiphosphatase (EC 3.6.1.43). Genes: PENANT_c008G07030 (A0A1V6QAV1)
  a di-trans,poly-cis-dolichyl diphosphate + H2O = a di-trans,poly-cis-dolichyl phosphate + phosphate + H(+) [RHEA:14385]
Member: dolichyl-phosphate-mannose--protein mannosyltransferase (EC 2.4.1.109). Genes: PENANT_c031G03347 (A0A1V6PV82)
  a di-trans,poly-cis-dolichyl beta-D-mannosyl phosphate + L-seryl-[protein] = 3-O-(alpha-D-mannosyl)-L-seryl-[protein] + a di-trans,poly-cis-dolichyl phosphate + H(+) [RHEA:17377]
  a di-trans,poly-cis-dolichyl beta-D-mannosyl phosphate + L-threonyl-[protein] = 3-O-(alpha-D-mannosyl)-L-threonyl-[protein] + a di-trans,poly-cis-dolichyl phosphate + H(+) [RHEA:53396]
Member: dolichyl-phosphate beta-D-mannosyltransferase (EC 2.4.1.83). Genes: PENANT_c009G09808 (A0A1V6QAG9)
  a di-trans,poly-cis-dolichyl phosphate + GDP-alpha-D-mannose = a di-trans,poly-cis-dolichyl beta-D-mannosyl phosphate + GDP [RHEA:21184]
Member: dolichyl-diphosphooligosaccharide--protein glycotransferase (EC 2.4.99.18). Genes: PENANT_c011G11153 (A0A1V6Q709)
  a di-trans,poly-cis-dolichyl diphosphooligosaccharide + L-asparaginyl-[protein] = N(4)-(oligosaccharide-(1->4)-N-acetyl-beta-D-glucosaminyl-(1->4)-N-acetyl-beta-D-glucosaminyl)-L-asparaginyl-[protein] + a di-trans,poly-cis-dolichyl diphosphate + H(+) [RHEA:22980]
Member: GDP-Man:Man1GlcNAc2-PP-dolichol alpha-1,3-mannosyltransferase (EC 2.4.1.132); GDP-Man:Man2GlcNAc2-PP-dolichol alpha-1,6-mannosyltransferase (EC 2.4.1.257). Genes: PENANT_c011G07644 (A0A1V6Q7A4)
  a beta-D-Man-(1->4)-beta-D-GlcNAc-(1->4)-alpha-D-GlcNAc-diphospho-di-trans,poly-cis-dolichol + GDP-alpha-D-mannose = an alpha-D-Man-(1->3)-beta-D-Man-(1->4)-beta-D-GlcNAc-(1->4)-alpha-D-GlcNAc-diphospho-di-trans,poly-cis-dolichol + GDP + H(+) [RHEA:29515]
  an alpha-D-Man-(1->3)-beta-D-Man-(1->4)-beta-D-GlcNAc-(1->4)-alpha-D-GlcNAc-diphospho-di-trans,poly-cis-dolichol + GDP-alpha-D-mannose = an alpha-D-Man-(1->3)-[alpha-D-Man-(1->6)]-beta-D-Man-(1->4)-beta-D-GlcNAc-(1->4)-alpha-D-GlcNAc-diphospho-di-trans,poly-cis-dolichol + GDP + H(+) [RHEA:29519]
Member: GDP-Man:Man3GlcNAc2-PP-dolichol alpha-1,2-mannosyltransferase (EC 2.4.1.131). Genes: PENANT_c014G10589 (A0A1V6Q4A9)
  an alpha-D-Man-(1->3)-[alpha-D-Man-(1->6)]-beta-D-Man-(1->4)-beta-D-GlcNAc-(1->4)-alpha-D-GlcNAc-diphospho-di-trans,poly-cis-dolichol + 2 GDP-alpha-D-mannose = an alpha-D-Man-(1->2)-alpha-D-Man-(1->2)-alpha-D-Man-(1->3)-[alpha-D-Man-(1->6)]-beta-D-Man-(1->4)-beta-D-GlcNAc-(1->4)-alpha-D-GlcNAc-diphospho-di-trans,poly-cis-dolichol + 2 GDP + 2 H(+) [RHEA:29523]
Member: dolichyl-P-Man:Man5GlcNAc2-PP-dolichol alpha-1,3-mannosyltransferase (EC 2.4.1.258). Genes: PENANT_c027G10273 (A0A1V6PWR0)
  an alpha-D-Man-(1->2)-alpha-D-Man-(1->2)-alpha-D-Man-(1->3)-[alpha-D-Man-(1->6)]-beta-D-Man-(1->4)-beta-D-GlcNAc-(1->4)-alpha-D-GlcNAc-diphospho-di-trans,poly-cis-dolichol + a di-trans,poly-cis-dolichyl beta-D-mannosyl phosphate = an alpha-D-Man-(1->2)-alpha-D-Man-(1->2)-alpha-D-Man-(1->3)-[alpha-D-Man-(1->3)-alpha-D-Man-(1->6)]-beta-D-Man-(1->4)-beta-D-GlcNAc-(1->4)-alpha-D-GlcNAc-diphospho-di-trans,poly-cis-dolichol + a di-trans,poly-cis-dolichyl phosphate + H(+) [RHEA:29527]
Member: dolichyl-P-Man:Man7GlcNAc2-PP-dolichol alpha-1,6-mannosyltransferase (EC 2.4.1.260). Genes: PENANT_c001G06931 (A0A1V6QN43)
  an alpha-D-Man-(1->2)-alpha-D-Man-(1->2)-alpha-D-Man-(1->3)-[alpha-D-Man-(1->2)-alpha-D-Man-(1->3)-alpha-D-Man-(1->6)]-beta-D-Man-(1->4)-beta-D-GlcNAc-(1->4)-alpha-D-GlcNAc-diphospho-di-trans,poly-cis-dolichol + a di-trans,poly-cis-dolichyl beta-D-mannosyl phosphate = an alpha-D-Man-(1->2)-alpha-D-Man-(1->2)-alpha-D-Man-(1->3)-[alpha-D-Man-(1->2)-alpha-D-Man-(1->3)-[alpha-D-Man-(1->6)]-alpha-D-Man-(1->6)]-beta-D-Man-(1->4)-beta-D-GlcNAc-(1->4)-alpha-D-GlcNAc-diphospho-di-trans,poly-cis-dolichol + a di-trans,poly-cis-dolichyl phosphate + H(+) [RHEA:29535]
Member: dolichyl-P-Glc:Glc2Man9GlcNAc2-PP-dolichol alpha-1,2-glucosyltransferase (EC 2.4.1.256). Genes: PENANT_c025G02954 (A0A1V6PY16)
  an alpha-D-Glc-(1->3)-alpha-D-Glc-(1->3)-alpha-D-Man-(1->2)-alpha-D-Man-(1->2)-alpha-D-Man-(1->3)-[alpha-D-Man-(1->2)-alpha-D-Man-(1->3)-[alpha-D-Man-(1->2)-alpha-D-Man-(1->6)]-alpha-D-Man-(1->6)]-beta-D-Man-(1->4)-beta-D-GlcNAc-(1->4)-alpha-D-GlcNAc-diphospho-di-trans,poly-cis-dolichol + a di-trans,poly-cis-dolichyl beta-D-glucosyl phosphate = a alpha-D-Glc-(1->2)-alpha-D-Glc-(1->3)-alpha-D-Glc-(1->3)-alpha-D-Man-(1->2)-alpha-D-Man-(1->2)-alpha-D-Man-(1->3)-[alpha-D-Man-(1->2)-alpha-D-Man-(1->3)-[alpha-D-Man-(1->2)-alpha-D-Man-(1->6)]-alpha-D-Man-(1->6)]-beta-D-Man-(1->4)-beta-D-GlcNAc-(1->4)-alpha-D-GlcNAc-diphospho-di-trans,poly-cis-dolichol + a di-trans,poly-cis-dolichyl phosphate + H(+) [RHEA:29543]
Member: dolichyl-P-Glc:Glc1Man9GlcNAc2-PP-dolichol alpha-1,3-glucosyltransferase (EC 2.4.1.265). Genes: PENANT_c001G11363 (A0A1V6QQ76)
  an alpha-D-Glc-(1->3)-alpha-D-Man-(1->2)-alpha-D-Man-(1->2)-alpha-D-Man-(1->3)-[alpha-D-Man-(1->2)-alpha-D-Man-(1->3)-[alpha-D-Man-(1->2)-alpha-D-Man-(1->6)]-alpha-D-Man-(1->6)]-beta-D-Man-(1->4)-beta-D-GlcNAc-(1->4)-alpha-D-GlcNAc-diphospho-di-trans,poly-cis-dolichol + a di-trans,poly-cis-dolichyl beta-D-glucosyl phosphate = an alpha-D-Glc-(1->3)-alpha-D-Glc-(1->3)-alpha-D-Man-(1->2)-alpha-D-Man-(1->2)-alpha-D-Man-(1->3)-[alpha-D-Man-(1->2)-alpha-D-Man-(1->3)-[alpha-D-Man-(1->2)-alpha-D-Man-(1->6)]-alpha-D-Man-(1->6)]-beta-D-Man-(1->4)-beta-D-GlcNAc-(1->4)-alpha-D-GlcNAc-diphospho-di-trans,poly-cis-dolichol + a di-trans,poly-cis-dolichyl phosphate + H(+) [RHEA:31307]
Member: ditrans,polycis-polyprenyl diphosphate synthase [(2E,6E)-farnesyl diphosphate specific] (EC 2.5.1.87). Genes: PENANT_c039G00495 (A0A1V6PSR4)
  n isopentenyl diphosphate + (2E,6E)-farnesyl diphosphate = a di-trans,poly-cis-polyprenyl diphosphate + n diphosphate [RHEA:53008]
Member: dolichyl-phosphate-mannose--protein mannosyltransferase (EC 2.4.1.109). Genes: PENANT_c034G02926 (A0A1V6PUI6), PENANT_c011G02462 (A0A1V6Q7T7)
  a di-trans,poly-cis-dolichyl beta-D-mannosyl phosphate + L-threonyl-[protein] = 3-O-(alpha-D-mannosyl)-L-threonyl-[protein] + a di-trans,poly-cis-dolichyl phosphate + H(+) [RHEA:53396]
  a di-trans,poly-cis-dolichyl beta-D-mannosyl phosphate + L-seryl-[protein] = 3-O-(alpha-D-mannosyl)-L-seryl-[protein] + a di-trans,poly-cis-dolichyl phosphate + H(+) [RHEA:17377]
Member: mannosyl-oligosaccharide 1,2-alpha-mannosidase (EC 3.2.1.113). Genes: PENANT_c014G04300 (A0A1V6Q428)
  N(4)-(alpha-D-Man-(1->2)-alpha-D-Man-(1->2)-alpha-D-Man-(1->3)-[alpha-D-Man-(1->2)-alpha-D-Man-(1->3)-[alpha-D-Man-(1->2)-alpha-D-Man-(1->6)]-alpha-D-Man-(1->6)]-beta-D-Man-(1->4)-beta-D-GlcNAc-(1->4)-beta-D-GlcNAc)-L-asparaginyl-[protein] (N-glucan mannose isomer 9A1,2,3B1,2,3) + 4 H2O = N(4)-(alpha-D-Man-(1->3)-[alpha-D-Man-(1->3)-[alpha-D-Man-(1->6)]-alpha-D-Man-(1->6)]-beta-D-Man-(1->4)-beta-D-GlcNAc-(1->4)-beta-D-GlcNAc)-L-asparaginyl-[protein] (N-glucan mannose isomer 5A1,2) + 4 beta-D-mannose [RHEA:56008]
  N(4)-(alpha-D-Man-(1->2)-alpha-D-Man-(1->2)-alpha-D-Man-(1->3)-[alpha-D-Man-(1->3)-[alpha-D-Man-(1->2)-alpha-D-Man-(1->6)]-alpha-D-Man-(1->6)]-beta-D-Man-(1->4)-beta-D-GlcNAc-(1->4)-beta-D-GlcNAc)-L-asparaginyl-[protein] (N-glucan mannose isomer 8A1,2,3B1,3) + 3 H2O = N(4)-(alpha-D-Man-(1->3)-[alpha-D-Man-(1->3)-[alpha-D-Man-(1->6)]-alpha-D-Man-(1->6)]-beta-D-Man-(1->4)-beta-D-GlcNAc-(1->4)-beta-D-GlcNAc)-L-asparaginyl-[protein] (N-glucan mannose isomer 5A1,2) + 3 beta-D-mannose [RHEA:56028]
Member: polyprenal reductase (EC 1.3.1.94). Genes: PENANT_c006G09025 (A0A1V6QE93)
  a di-trans,poly-cis-dolichal + NADP(+) = a di-trans,poly-cis-polyprenal + NADPH + H(+) [RHEA:80727]
Other members. Genes: PENANT_c035G08356 (A0A1V6PTW4), PENANT_c029G08113 (A0A1V6PW39), PENANT_c028G04152 (A0A1V6PW67), PENANT_c028G09242 (A0A1V6PWD1), PENANT_c018G06955 (A0A1V6Q1P4), PENANT_c017G09576 (A0A1V6Q1X6), PENANT_c013G08397 (A0A1V6Q4X7), PENANT_c009G06492 (A0A1V6QA62), PENANT_c005G04925 (A0A1V6QFB7), PENANT_c004G09774 (A0A1V6QGN6), PENANT_c001G06330 (A0A1V6QNR1)
